One subsystem of Path2Models BMID000000142267, a genome-scale metabolic model of Modestobacter marinus: 2 reactions and 3 genes.
The model assigns no subsystems; reactions are grouped by the KEGG pathway of their KEGG reaction, so a group may be only a fragment of its pathway. Arrows are two-way because the pipeline did not curate directions.

reaction | equation | compartment | EC | gene rule | PMID
L-tyrosine:2-oxoglutarate aminotransferase | 2-oxoglutarate + L-tyrosine zwitterion ⇌ 3-(4-hydroxyphenyl)pyruvate + L-glutamate | intracellular | 2.6.1.1, 2.6.1.5, 2.6.1.57, 2.6.1.9 | MODMU_3432 or MODMU_4819 | -
Prephenate:NAD+ oxidoreductase(decarboxylating) | prephenate + NAD(+) ⇌ NADH(2-) + CO(2) + 3-(4-hydroxyphenyl)pyruvate | intracellular | 1.3.1.12, 1.3.1.43, 1.3.1.52 | MODMU_0542 | -

Genes: MODMU_3432, MODMU_4819, MODMU_0542

Subsystem: Novobiocin biosynthesis